Vegetative structure development

Organism: Manihot esculenta
Source: Plant Reactome R-MES-9031670; GO: developmental vegetative growth (GO:0080186)

Inferred computationally, by protein orthology, from the curated rice pathway; names of forms and residue numbers follow that pathway's proteins.

Parent pathway: Growth and developmental processes
Sub-pathways:
- Regulation of leaf development
- Root structure development

Participating genes (sub-pathways included) (62): LOC110600751, LOC110601529, LOC110601738, LOC110601931, LOC110602222, LOC110603073, LOC110603176, LOC110603446, LOC110603595, LOC110603726, LOC110603900, LOC110605352, LOC110605370, LOC110606566, LOC110607296, LOC110608521, LOC110609019, LOC110609081, LOC110609930, LOC110610668, LOC110610670, LOC110611334, LOC110611947, LOC110612006, LOC110612157, LOC110612195, LOC110612754, LOC110613103, LOC110613700, LOC110613774, LOC110614125, LOC110614385, LOC110614921, LOC110615177, LOC110615487, LOC110615813, LOC110615881, LOC110618580, LOC110618830, LOC110619966, LOC110620408, LOC110621759, LOC110621914, LOC110621960, LOC110624565, LOC110624595, LOC110624641, LOC110624696, LOC110626984, LOC110627424, LOC110627590, LOC110628118, LOC110628418, LOC110628426, LOC110629131, LOC110629359, LOC110629381, LOC110630298, Manes.03G135240.v8.1, Manes.03G135300.v8.1, Manes.11G023300.v8.1, Manes.15G036200.v8.1